# Glyoxylate and dicarboxylate metabolism - Oceanisphaera avium
KEGG pathway ocm00630
Organism: Oceanisphaera avium (Prokaryotes > Bacteria > other Gammaproteobacteria > Oceanisphaera)
Projected from a reference pathway through KEGG orthologs, so not all of it need apply to this organism.
Class: Metabolism > Carbohydrate metabolism

Glyoxylate cycle (module M00012, complete in this genome)
1) Acetyl-CoA + Oxaloacetate <=> Citrate. Citrate + CoA <=> Acetyl-CoA + H2O + Oxaloacetate (R00351, EC 2.3.3.1). Catalysed by citrate synthase: CBP12_01740.
2) Citrate <=> cis-Aconitate. Citrate <=> cis-Aconitate + H2O (R01325, EC 4.2.1.3). Catalysed by aconitate hydratase: CBP12_01285; aconitate hydratase 2 / 2-methylisocitrate dehydratase: CBP12_12620.
3) cis-Aconitate <=> Isocitrate. Isocitrate <=> cis-Aconitate + H2O (R01900, EC 4.2.1.3). Catalysed by aconitate hydratase: CBP12_01285; aconitate hydratase 2 / 2-methylisocitrate dehydratase: CBP12_12620.
4) Isocitrate => Glyoxylate. Isocitrate <=> Succinate + Glyoxylate (R00479, EC 4.1.3.1). Catalysed by isocitrate/methylisocitrate lyase: CBP12_00050.
5) Acetyl-CoA + Glyoxylate <=> (S)-Malate. (S)-Malate + CoA <=> Acetyl-CoA + H2O + Glyoxylate (R00472, EC 2.3.3.9). Catalysed by malate synthase: CBP12_01200.
6) (S)-Malate <=> Oxaloacetate. (S)-Malate + NAD+ <=> Oxaloacetate + NADH + H+ (R00342, EC 1.1.1.37). Catalysed by malate dehydrogenase: CBP12_12690.

Further reactions
  Acetyl-CoA => Acetoacetyl-CoA. 2 Acetyl-CoA <=> CoA + Acetoacetyl-CoA (R00238, EC 2.3.1.9). Catalysed by acetyl-CoA C-acetyltransferase: CBP12_01925.
  Acetoacetyl-CoA => (R)-3-Hydroxybutanoyl-CoA. (R)-3-Hydroxybutanoyl-CoA + NADP+ <=> Acetoacetyl-CoA + NADPH + H+ (R01977, EC 1.1.1.36). Catalysed by acetoacetyl-CoA reductase: CBP12_01920.
  (R)-3-Hydroxybutanoyl-CoA => Crotonoyl-CoA. (R)-3-Hydroxybutanoyl-CoA <=> Crotonoyl-CoA + H2O (R03027, EC 4.2.1.55). Catalysed by 3-hydroxybutyryl-CoA dehydratase: CBP12_00520.
  2-Phosphoglycolate => Glycolate. 2-Phosphoglycolate + H2O <=> Glycolate + Orthophosphate (R01334, EC 3.1.3.18). Catalysed by phosphoglycolate phosphatase: CBP12_03700, CBP12_13005.
  Hydrogen peroxide => Oxygen. 2 Hydrogen peroxide <=> Oxygen + 2 H2O (R00009, EC 1.11.1.6). Catalysed by catalase: CBP12_07535, CBP12_09675.
  Glycine => L-Serine. 5,10-Methylenetetrahydrofolate + Glycine + H2O <=> Tetrahydrofolate + L-Serine (R00945, EC 2.1.2.1). Catalysed by glycine hydroxymethyltransferase: glyA (CBP12_06700).
  Hydroxypyruvate => D-Glycerate. D-Glycerate + NAD+ <=> Hydroxypyruvate + NADH + H+ (R01388, EC 1.1.1.29). Catalysed by glycerate dehydrogenase: CBP12_07045.
  Glycine => Ammonia. Glycine + Tetrahydrofolate + NAD+ <=> 5,10-Methylenetetrahydrofolate + Ammonia + CO2 + NADH + H+ (R01221, EC 1.4.1.27). Catalysed by dihydrolipoyl dehydrogenase: CBP12_12605, CBP12_12945; glycine cleavage system H protein: CBP12_01350.
  Glyoxylate => 2-Hydroxy-3-oxopropanoate. 2 Glyoxylate <=> 2-Hydroxy-3-oxopropanoate + CO2 (R00013, EC 4.1.1.47). Catalysed by tartronate-semialdehyde synthase: CBP12_09710.
  Formate <=> CO2. Formate + NAD+ <=> H+ + CO2 + NADH (R00519, EC 1.17.1.9). Catalysed by formate dehydrogenase major subunit: CBP12_08330, CBP12_08335; formate dehydrogenase iron-sulfur subunit: CBP12_08340; formate dehydrogenase subunit gamma: CBP12_08345.
  Glycolate <=> Glyoxylate. Glycolate + NAD+ <=> Glyoxylate + NADH + H+ (R00717, EC 1.1.1.29). Catalysed by glycerate dehydrogenase: CBP12_07045.
  L-Glutamate => L-Glutamine. ATP + L-Glutamate + Ammonia <=> ADP + Orthophosphate + L-Glutamine (R00253, EC 6.3.1.2). Catalysed by glutamine synthetase: CBP12_09845.
  Hydroxypyruvate <=> 2-Hydroxy-3-oxopropanoate (R01394, EC 5.3.1.22). Catalysed by hydroxypyruvate isomerase: CBP12_09715.
  D-Glycerate <=> 2-Hydroxy-3-oxopropanoate. D-Glycerate + NAD+ <=> 2-Hydroxy-3-oxopropanoate + NADH + H+ (R01745, EC 1.1.1.60). Catalysed by 2-hydroxy-3-oxopropionate reductase: CBP12_09720.
  D-Glycerate <=> 2-Hydroxy-3-oxopropanoate. D-Glycerate + NADP+ <=> 2-Hydroxy-3-oxopropanoate + NADPH + H+ (R01747, EC 1.1.1.60). Catalysed by 2-hydroxy-3-oxopropionate reductase: CBP12_09720.
  D-Glycerate => 2-Phospho-D-glycerate. D-Glycerate + ATP <=> 2-Phospho-D-glycerate + ADP (R08572, EC 2.7.1.165). Catalysed by glycerate 2-kinase: CBP12_03255.
  Acetate => Acetyl-CoA. ATP + Acetate + CoA <=> AMP + Diphosphate + Acetyl-CoA (R00235, EC 6.2.1.1). Catalysed by acetyl-CoA synthetase: CBP12_06715.
  N-Formylderivatives => Formate. 10-Formyltetrahydrofolate + H2O <=> Formate + Tetrahydrofolate (R00944, EC 3.5.1.10). Catalysed by formyltetrahydrofolate deformylase: CBP12_04910.

Compounds on the reference map, across all species
Oxygen; CO2; Ammonia; Pyruvate; Acetyl-CoA; L-Glutamate; 2-Oxoglutarate; Hydrogen peroxide; Acetate; Oxaloacetate; Glycine; Succinate; Glyoxylate; Formate; L-Glutamine; L-Serine; Succinyl-CoA; Propanoyl-CoA; Glycerone phosphate; Butanoyl-CoA; (S)-Malate; Citrate; Glycolate; Hydroxypyruvate; 3-Phospho-D-glycerate; Oxalate; D-Glycerate; Glycolaldehyde; Isocitrate; Oxalyl-CoA; Acetoacetyl-CoA; cis-Aconitate; meso-Tartaric acid; 2-Phospho-D-glycerate; (S)-Methylmalonyl-CoA; Formyl-CoA; Crotonoyl-CoA; Pentanoyl-CoA; (R,R)-Tartaric acid; Dihydroxyfumarate; 2-Phosphoglycolate; 4-Hydroxy-2-oxoglutarate; 2-Hydroxy-3-oxopropanoate; D-Ribulose 1,5-bisphosphate; (R)-Methylmalonyl-CoA; Ethylene glycol; Mesaconate; 3-Ethylmalate; 3-Oxalomalate; 3-Propylmalate; Formyl phosphate; 2-Hydroxy-3-oxoadipate; 2-Hydroxy-3-oxosuccinate; trans-2,3-Epoxysuccinate; (R)-3-Hydroxybutanoyl-CoA; L-threo-3-Methylaspartate; L-Malyl-CoA; L-erythro-3-Methylmalyl-CoA; 2-Methylfumaryl-CoA; N-Formylderivatives; (2S)-Ethylmalonyl-CoA; (2S)-Methylsuccinyl-CoA; (2R)-Ethylmalonyl-CoA; D-Ribulose 1-phosphate

Modules complete in this genome
  Glyoxylate cycle (M00012)

Related pathways
  Glycolysis / Gluconeogenesis; Citrate cycle (TCA cycle); Pentose phosphate pathway; Fatty acid degradation; Purine metabolism; Alanine, aspartate and glutamate metabolism; Glycine, serine and threonine metabolism; Pyruvate metabolism; Carbon fixation by Calvin cycle; Vitamin B6 metabolism; Nitrogen metabolism
